Nucleotide metabolism > purines > catabolism > ureidoglycolate amidohydrolase
Lupinus albus, MapMan bin assignment (PLAZA 5.0)

Identifier: 6.1.5.10
Parent bin: Nucleotide metabolism > purines > catabolism

Genes assigned to this bin (2):
- Lalb_Chr06g0169281
- Lalb_Chr21g0312281
